reductive glycine pathway of autotrophic CO2 fixation in Dictyota dichotoma
Subsystem of 16bestgem Dictyota dichotoma MALE, a genome-scale metabolic model of Dictyota dichotoma. It holds 5 reactions and 15 genes.

- coenzyme A + acetate + ATP <=> acetyl-CoA + diphosphate + AMP in the cytosol. Acetate:CoA ligase (AMP-forming), encoded by (D_dichotoma_M_contig119_1519_1) or (D_dichotoma_M_contig16_4187_1) or (D_dichotoma_M_contig1927_5899_1) or (D_dichotoma_M_contig745_18293_1).
- a tetrahydrofolate + ATP + formate => an N10-formyltetrahydrofolate + ADP + phosphate in the cytosol. Formate:tetrahydrofolate ligase (ADP-forming), encoded by (D_dichotoma_M_contig26_8960_1) or (D_dichotoma_M_contig21_6856_1) or (D_dichotoma_M_contig251_8623_1) or (D_dichotoma_M_contig110_881_1).
- a 5,10-methenyltetrahydrofolate + H2O <=> H+ + an N10-formyltetrahydrofolate in the cytosol. 5,10-Methenyltetrahydrofolate 5-hydrolase(decyclizing), encoded by (D_dichotoma_M_contig21_6856_1) or (D_dichotoma_M_contig26_8960_1) or (D_dichotoma_M_contig110_881_1) or (D_dichotoma_M_contig251_8623_1).
- glycine + a tetrahydrofolate + NAD+ <=> a 5,10-methylenetetrahydrofolate + ammonium + CO2 + NADH in the cytosol. glycine synthase, encoded by (D_dichotoma_M_contig17_4763_1) or (D_dichotoma_M_contig17_4762_1) or (D_dichotoma_M_contig133_2539_1) or (D_dichotoma_M_contig19_5760_1 and D_dichotoma_M_contig19_5761_1).
- a 5,10-methylenetetrahydrofolate + NADP+ <=> a 5,10-methenyltetrahydrofolate + NADPH in the cytosol. 5,10-methylenetetrahydrofolate:NADP+ oxidoreductase, encoded by (D_dichotoma_M_contig26_8960_1) or (D_dichotoma_M_contig21_6856_1) or (D_dichotoma_M_contig110_881_1) or (D_dichotoma_M_contig3397_11567_1) or (D_dichotoma_M_contig498_15218_1) or (D_dichotoma_M_contig251_8623_1).